One subsystem of EMBL GEMs Bartonella washoensis Sb944nv, a genome-scale metabolic model of Bartonella washoensis Sb944nv: 18 reactions and 15 genes.
The model file names no subsystems; reactions are grouped by the subsystem or pathway that their identifiers have in BiGG, VMH, KEGG or MetaCyc, so a group may be only a fragment of its pathway.

1. 4-aminobutyrate transaminase, EC 2.6.1.19
   4-Aminobutanoate + 2-Oxoglutarate → L-Glutamate + Succinic semialdehyde  (cytosol)
   Genes: WP_006923786.1

2. N-acetylglutamate synthase, EC 2.3.1.1
   Acetyl-CoA + L-Glutamate → N-Acetyl-L-glutamate + Coenzyme A + H+  (cytosol)
   Genes: WP_006922828.1

3. Acetylglutamate kinase, EC 2.7.2.8
   N-Acetyl-L-glutamate + ATP → N-Acetyl-L-glutamyl 5-phosphate + ADP  (cytosol)
   Genes: WP_006923741.1

4. N-acetyl-g-glutamyl-phosphate reductase, EC 1.2.1.38
   N-Acetyl-L-glutamate 5-semialdehyde + Nicotinamide adenine dinucleotide phosphate + Phosphate ⇌ N-Acetyl-L-glutamyl 5-phosphate + H+ + Nicotinamide adenine dinucleotide phosphate - reduced  (cytosol)
   Genes: WP_006923314.1

5. Acetylornithine transaminase, EC 2.6.1.11
   N2-Acetyl-L-ornithine + 2-Oxoglutarate ⇌ N-Acetyl-L-glutamate 5-semialdehyde + L-Glutamate  (cytosol)
   Genes: WP_006923786.1

6. Glutamate 5-kinase, EC 2.7.2.11
   ATP + L-Glutamate → ADP + L-Glutamate 5-phosphate  (cytosol)
   Genes: WP_035007609.1

7. Glutamate-5-semialdehyde dehydrogenase, EC 1.2.1.41
   L-Glutamate 5-phosphate + H+ + Nicotinamide adenine dinucleotide phosphate - reduced → L-Glutamate 5-semialdehyde + Nicotinamide adenine dinucleotide phosphate + Phosphate  (cytosol)
   Genes: WP_006922757.1

8. L-glutamate 5-semialdehyde dehydratase (spontaneous)
   L-Glutamate 5-semialdehyde → 1-Pyrroline-5-carboxylate + H+ + H2O  (cytosol)
   Genes: none (spontaneous)

9. Pyrroline-5-carboxylate reductase, EC 1.5.1.2
   1-Pyrroline-5-carboxylate + 2 H+ + Nicotinamide adenine dinucleotide phosphate - reduced → Nicotinamide adenine dinucleotide phosphate + L-Proline  (cytosol)

10. Succinate-semialdehyde dehydrogenase (NADP), EC 1.2.1.79
   H2O + Nicotinamide adenine dinucleotide phosphate + Succinic semialdehyde → 2 H+ + Nicotinamide adenine dinucleotide phosphate - reduced + Succinate  (cytosol)
   Genes: WP_006922948.1

11. Aminopeptidase (pro-gly)
   H2O + L-Prolinylglycine → Glycine + L-Proline  (cytosol)
   Genes: WP_006922832.1 or WP_006923082.1

12. Carbamoyl-phosphate synthase (glutamine-hydrolysing), EC 6.3.5.5
   2 ATP + L-Glutamine + H2O + Bicarbonate → 2 ADP + Carbamoyl phosphate + L-Glutamate + 2 H+ + Phosphate  (cytosol)
   Genes: WP_006924011.1 or WP_006924017.1 or (WP_006924011.1 and WP_006924017.1)

13. Ornithine carbamoyltransferase, EC 2.1.3.3
   Carbamoyl phosphate + Ornithine ⇌ L-Citrulline + H+ + Phosphate  (cytosol)
   Genes: WP_006923784.1

14. Argininosuccinate synthase, EC 6.3.4.5
   L-Aspartate + ATP + L-Citrulline → AMP + N(omega)-(L-Arginino)succinate + H+ + Diphosphate  (cytosol)
   Genes: WP_006923680.1

15. Argininosuccinate lyase, EC 4.3.2.1
   N(omega)-(L-Arginino)succinate ⇌ L-Arginine + Fumarate  (cytosol)
   Genes: WP_006923605.1

16. Arginine decarboxylase, EC 4.1.1.19
   L-Arginine + H+ → Agmatine + CO2  (cytosol)

17. Ornithine Decarboxylase, EC 4.1.1.17
   H+ + Ornithine → CO2 + Putrescine  (cytosol)
   Genes: WP_006924130.1

18. Ornithine transaminase, EC 2.6.1.13
   2-Oxoglutarate + Ornithine → L-Glutamate + L-Glutamate 5-semialdehyde  (cytosol)
   Genes: WP_006923786.1

Subsystem: Arginine and proline metabolism